MapMan bin: Phytohormone action > signalling peptides > NCRP (non-cysteine-rich-peptide) category > CIF-peptide activity
Species: Oryza alta
Database: MapMan bin assignment (PLAZA 5.0)
Identifier: 11.10.1.4
Parent bin: Phytohormone action > signalling peptides > NCRP (non-cysteine-rich-peptide) category
Child terms with annotated genes: Phytohormone action > signalling peptides > NCRP (non-cysteine-rich-peptide) category > CIF-peptide activity > CIF-precursor polypeptide (4); Phytohormone action > signalling peptides > NCRP (non-cysteine-rich-peptide) category > CIF-peptide activity > CIF/TWS1-peptide receptor (GSO) (3)

Phytohormone action > signalling peptides > NCRP (non-cysteine-rich-peptide) category > CIF-peptide activity > CIF-precursor polypeptide (4):
- GWHGAZTO054291
- GWHGAZTO063622
- GWHGAZTO052725
- GWHGAZTO040253

Phytohormone action > signalling peptides > NCRP (non-cysteine-rich-peptide) category > CIF-peptide activity > CIF/TWS1-peptide receptor (GSO) (3):
GWHGAZTO032962 GWHGAZTO082014 GWHGAZTO091514
